A KEGG organism pathway
Organism: Lentibacillus sp. CBA3610 (Prokaryotes > Bacteria > Bacilli > Lentibacillus)
Derived from the reference map by orthology, which does not show that the pathway is active here.
Only part of this genome's gene assignments is listed here.

[Reactions]
Glycine <=> L-Serine. 5,10-Methylenetetrahydrofolate + Glycine + H2O <=> Tetrahydrofolate + L-Serine (R00945, EC 2.1.2.1). Catalysed by glycine hydroxymethyltransferase: Len3610_13585.

The pathway described above: Cyanoamino acid metabolism - Lentibacillus sp. CBA3610
KEGG pathway lex00460
Class: Metabolism > Metabolism of other amino acids
